Protein homeostasis > ubiquitin-proteasome system > ubiquitin-fold protein deconjugation > SUMO deconjugation > protease (SPF)
Fragaria vesca, MapMan bin assignment (PLAZA 5.0)

Identifier: 19.2.3.2.2
Parent bin: Protein homeostasis > ubiquitin-proteasome system > ubiquitin-fold protein deconjugation > SUMO deconjugation

Genes assigned to this bin (2):
- FvH4_5g35390
- FvH4_2g11700
